AGORA2 Clostridium paraputrificum ERR1022469: Lysine metabolism
Organism: Clostridium paraputrificum ERR1022469
8 reactions and 15 genes.

reaction | equation | compartment | EC | gene rule | PMID
DAPDAi: N-acetyl-L,L-diaminopimelate deacetylase irreversible | H2O + N6-Acetyl-LL-2,6-diaminoheptanedioate => LL-2,6-Diaminoheptanedioate + Acetate | cytosol | - | ERR1022469.contigs.RAST.CDS.1780 or ERR1022469.contigs.RAST.CDS.5844 or ERR1022469.contigs.RAST.CDS.2875 or ERR1022469.contigs.RAST.CDS.6943 | -
DAPE: diaminopimelate epimerase | LL-2,6-Diaminoheptanedioate <=> meso-2,6-Diaminoheptanedioate | cytosol | 5.1.1.7 | ERR1022469.contigs.RAST.CDS.3837 or ERR1022469.contigs.RAST.CDS.1835 | -
DAPDC: diaminopimelate decarboxylase | meso-2,6-Diaminoheptanedioate + H+ => CO2 + L-lysine | cytosol | 4.1.1.20 | ERR1022469.contigs.RAST.CDS.7241 or ERR1022469.contigs.RAST.CDS.3409 | -
LYSDC: lysine decarboxylase | H+ + L-lysine => 1,5-Diaminopentane + CO2 | cytosol | 4.1.1.18 | ERR1022469.contigs.RAST.CDS.4682 or ERR1022469.contigs.RAST.CDS.288 | -
L2A6ODs: L-2-Amino-6-oxopimelate conversion to 2,3,4,5-Tetrahydrodipicolinate (spontaneous) | L-2-Amino-6-oxopimelate => H2O + H+ + 2,3,4,5-Tetrahydrodipicolinate | cytosol | - | - | -
26DAPLLATi: L,L-diaminopimelate aminotransferase (irreversible) | L-glutamate + H2O + H+ + 2,3,4,5-Tetrahydrodipicolinate => LL-2,6-Diaminoheptanedioate + 2-Oxoglutarate | cytosol | - | ERR1022469.contigs.RAST.CDS.3839 | -
ACEDIPIT: Acetyl-L,L-diaminopimelate aminotransferase | 2-Oxoglutarate + N6-Acetyl-LL-2,6-diaminoheptanedioate <=> N Acetyl L 2 amino 6 oxopimelate + L-glutamate | cytosol | 2.6.1.- | ERR1022469.contigs.RAST.CDS.762 | -
HCITS: homocitrate synthase | Acetyl-CoA + 2-Oxoglutarate + H2O => CoA + H+ + Homocitrate | cytosol | 2.3.3.14 | ERR1022469.contigs.RAST.CDS.3246 or ERR1022469.contigs.RAST.CDS.3441 or ERR1022469.contigs.RAST.CDS.3608 | -